Organism: Cyanidioschyzon merolae
Source: MapMan bin assignment (Mercator4 X4, Ensembl Plants 39)

Genes assigned to this bin (1):
- CYME_CML145C (mannose-1-phosphate guanylyltransferase)

MapMan bin: Redox homeostasis > low-molecular-weight scavengers > ascorbate biosynthesis > GDP-D-mannose pyrophosphorylase (VTC1)
Identifier: 10.3.1.3
Parent bin: Redox homeostasis > low-molecular-weight scavengers > ascorbate biosynthesis
